Organism: Coffea canephora
Source: MapMan bin assignment (PLAZA 5.0)

Proton-translocating pyrophosphatase (3):
Cc02_g34930, Cc04_g04600, Cc06_g07770

Proton-translocating pyrophosphatase (1):
Cc04_g00150

MapMan bin: Solute transport > primary active transport > VHP PPase family
Identifier: 24.1.4
Parent bin: Solute transport > primary active transport
Child terms with annotated genes: Solute transport > primary active transport > VHP PPase family > proton-translocating pyrophosphatase (VHP1) (3); Solute transport > primary active transport > VHP PPase family > proton-translocating pyrophosphatase (VHP2) (1)
